MapMan bin: Lipid metabolism > glycerolipid biosynthesis > phosphatidate > endoplasmic reticulum phosphatidate biosynthesis > glycerol-3-phosphate acyltransferase (GPAT4-8)
Species: Brassica oleracea
Database: MapMan bin assignment (PLAZA 5.0)
Identifier: 5.2.1.2.2
Parent bin: Lipid metabolism > glycerolipid biosynthesis > phosphatidate > endoplasmic reticulum phosphatidate biosynthesis

Genes assigned to this bin (7):
- BolC1t05315H
- BolC4t22565H
- BolC4t28148H
- BolC5t28833H
- BolC5t34336H
- BolC8t52888H
- BolC9t52970H
